Pathway: Mismatch repair - Cystobacter fuscus
KEGG pathway cfus03430
Organism: Cystobacter fuscus (Prokaryotes > Bacteria > Myxococcota > Cystobacter)
Genes are placed on KEGG's reference pathway by orthology. The organism may not use every step.
Class: Genetic Information Processing > Replication and repair

Genes
* CYFUS_004741: DNA mismatch repair protein MutS [K03555]
* CYFUS_003765: Recombination inhibitory protein MutS2 [K07456]
* CYFUS_004249: DNA mismatch repair protein MutL [K03572]
* CYFUS_002213: ATP-dependent DNA helicase UvrD/PcrA [K03657; EC 5.6.2.4]
* CYFUS_007318: helicase UvrD [K03657; EC 5.6.2.4]
* CYFUS_006045: exodeoxyribonuclease VII large subunit [K03601; EC 3.1.11.6]
* CYFUS_006044: exodeoxyribonuclease VII small subunit [K03602; EC 3.1.11.6]
* CYFUS_006122: single-stranded-DNA-specific exonuclease RecJ [K07462; EC 3.1.-.-]
* CYFUS_001426: single-stranded DNA-binding protein [K03111]
* CYFUS_008103: DNA polymerase III subunit alpha [K02337; EC 2.7.7.7]
* CYFUS_000322: DNA polymerase III subunit beta [K02338; EC 2.7.7.7]
* CYFUS_002434: DNA polymerase III subunit gamma/tau [K02343; EC 2.7.7.7]
* CYFUS_003325: DNA polymerase III delta subunit [K02340; EC 2.7.7.7]
* CYFUS_003324: DNA polymerase III delta prime subunit [K02341; EC 2.7.7.7]
* CYFUS_007856: DNA ligase (NAD(+)) LigA [K01972; EC 6.5.1.2]
